Pathway: Hematopoietic cell lineage - Sturnira hondurensis
KEGG pathway shon04640
Organism: Sturnira hondurensis (Eukaryotes > Animals > Mammals > Chiroptera)
The steps and any description are KEGG's general ones. This genome's genes are matched to them by orthology.
Class: Organismal Systems > Immune system

Blood-cell development progresses from a hematopoietic stem cell (HSC), which can undergo either self-renewal or differentiation into a multilineage committed progenitor cell: a common lymphoid progenitor (CLP) or a common myeloid progenitor (CMP). A CLP gives rise to the lymphoid lineage of white blood cells or leukocytes-the natural killer (NK) cells and the T and B lymphocytes. A CMP gives rise to the myeloid lineage, which comprises the rest of the leukocytes, the erythrocytes (red blood cells), and the megakaryocytes that produce platelets important in blood clotting. Cells undergoing these differentiation process express a stage- and lineage-specific set of surface markers. Therefore cellular stages are identified by the specific expression patterns of these genes.

Genes
  CD34 (118974221): hematopoietic progenitor cell antigen CD34 isoform X1 [K06474]
  THPO (118974245): thrombopoietin isoform X1 [K06854]
  CSF2RA (118974340): granulocyte-macrophage colony-stimulating factor receptor subunit alpha isoform X1 [K05066]
  IL3RA (118974342): interleukin-3 receptor subunit alpha [K04737]
  118974345: granulocyte-macrophage colony-stimulating factor receptor alpha [K05066]
  CSF3R (118977656): granulocyte colony-stimulating factor receptor isoform X1 [K05061]
  ITGA3 (118978022): integrin alpha-3 [K06482]
  CSF3 (118978095): granulocyte colony-stimulating factor [K05423]
  ITGAM (118978279): integrin alpha-M isoform X1 [K06461]
  TFRC (118978285): transferrin receptor protein 1 [K06503]
  KIT (118978582): mast/stem cell growth factor receptor Kit isoform X1 [K05091; EC 2.7.10.1]
  IL9R (118978841): interleukin-9 receptor [K05073]
  GALT (118979605): galactose-1-phosphate uridylyltransferase isoform X1 [K05056]
  118980775: complement component (3b/4b) receptor 1 [K04011]
  118981330: LOW QUALITY PROTEIN: HLA class II histocompatibility antigen, DP alpha 1 chain-like [K06752]
  IL11 (118981390): interleukin-11 [K05417]
  ITGA2 (118981671): integrin alpha-2 isoform X1 [K06481]
  ITGA1 (118981677): integrin alpha-1 [K06480]
  118981732: LOW QUALITY PROTEIN: HLA class II histocompatibility antigen, DP alpha 1 chain-like [K06752]
  IL1A (118981889): interleukin-1 alpha [K04383]
  IL1B (118981894): interleukin-1 beta [K04519]
  CSF1 (118981911): macrophage colony-stimulating factor 1 isoform X1 [K05453]
  CD2 (118981980): T-cell surface antigen CD2 [K06449]
  CD8B (118981992): T-cell surface glycoprotein CD8 beta chain [K06459]
  CD8A (118982002): T-cell surface glycoprotein CD8 alpha chain [K06458]
  FCGR1A (118982019): high affinity immunoglobulin gamma Fc receptor I isoform X1 [K06498]
  CD1E (118982371): T-cell surface glycoprotein CD1e, membrane-associated isoform X1 [K06448]
  118982376: T-cell surface glycoprotein CD1 [K06448]
  CD22 (118982534): B-cell receptor CD22 isoform X1 [K06467]
  CD55 (118982570): complement decay-accelerating factor isoform X1 [K04006]
  CR2 (118982573): complement receptor type 2 isoform X1 [K04012]
  118982574: complement component (3b/4b) receptor 1 [K04011]
  118982809: LOW QUALITY PROTEIN: RLA class II histocompatibility antigen, DP alpha-1 chain-like [K06752]
  CD59 (118983156): CD59 glycoprotein [K04008]
  CD44 (118983169): CD44 antigen isoform X1 [K06256]
  GP5 (118983348): platelet glycoprotein V [K06260]
  118984928: LOW QUALITY PROTEIN: RLA class II histocompatibility antigen, DP alpha-1 chain-like [K06752]
  118985218: T-cell surface glycoprotein CD1 [K06448]
  118985219: T-cell surface glycoprotein CD1 [K06448]
  118985220: T-cell surface glycoprotein CD1 [K06448]
  ITGA4 (118985637): integrin alpha-4 [K06483]
  ITGA6 (118985704): integrin alpha-6 isoform X1 [K06485]
  118985812: T-cell surface glycoprotein CD1 [K06448]
  118985844: T-cell surface glycoprotein CD1 [K06448]
  CSF1R (118986159): macrophage colony-stimulating factor 1 receptor [K05090; EC 2.7.10.1]
  GP9 (118986405): platelet glycoprotein IX [K06263]
  CD38 (118986595): ADP-ribosyl cyclase/cyclic ADP-ribose hydrolase 1 [K01242; EC 3.2.2.6, 2.4.99.20]
  MME (118987483): neprilysin [K01389; EC 3.4.24.11]
  TNF (118987585): tumor necrosis factor isoform X1 [K03156]
  FCER2 (118987697): low affinity immunoglobulin epsilon Fc receptor isoform X1 [K06468]
  IL5RA (118989401): interleukin-5 receptor subunit alpha [K05067]
  CSF2 (118990122): granulocyte-macrophage colony-stimulating factor [K05427]
  IL4 (118990129): interleukin-4 [K05430]
  IL5 (118990131): LOW QUALITY PROTEIN: interleukin-5 [K05428]
  IL6R (118990189): interleukin-6 receptor subunit alpha isoform X1 [K05055]
  DNTT (118990318): DNA nucleotidylexotransferase isoform X1 [K00977; EC 2.7.7.31]
  118991469: HLA class II histocompatibility antigen, DM beta chain isoform X1 [K06752]
  118991472: HLA class II histocompatibility antigen, DM alpha chain isoform X1 [K06752]
  118991540: LOW QUALITY PROTEIN: HLA class II histocompatibility antigen, DO beta chain-like [K06752]
  118991542: uncharacterized protein LOC118991542 [K06752]
  ANPEP (118991964): aminopeptidase N [K11140; EC 3.4.11.2]
  EPO (118992858): erythropoietin [K05437]
  IL1R2 (118994652): interleukin-1 receptor type 2 isoform X1 [K04387]
  IL1R1 (118994653): interleukin-1 receptor type 1 isoform X1 [K04386]
  CD3G (118994762): T-cell surface glycoprotein CD3 gamma chain [K06452]
  CD3D (118994764): T-cell surface glycoprotein CD3 delta chain isoform X1 [K06450]
  CD3E (118994765): T-cell surface glycoprotein CD3 epsilon chain [K06451]
  GYPA (118995431): glycophorin-A [K06575]
  FLT3 (118995806): receptor-type tyrosine-protein kinase FLT3 [K05092; EC 2.7.10.1]
  MS4A1 (118996884): B-lymphocyte antigen CD20 isoform X1 [K06466]
  CD5 (118996898): T-cell surface glycoprotein CD5 [K06455]
  IL7 (118997775): interleukin-7 isoform X1 [K05431]
  CD14 (118998143): monocyte differentiation antigen CD14 [K04391]
  IL7R (118998771): interleukin-7 receptor subunit alpha [K05072]
  118999033: DLA class II histocompatibility antigen, DR-1 beta chain-like isoform X1 [K06752]
  118999034: HLA class II histocompatibility antigen, DR alpha chain [K06752]
  118999036: SLA class II histocompatibility antigen, DQ haplotype D alpha chain-like [K06752]
  118999037: boLa class II histocompatibility antigen, DQB*0101 beta chain-like isoform X1 [K06752]
  118999195: H-2 class II histocompatibility antigen, I-E beta chain-like [K06752]
  118999808: CD33 antigen [K06473]
  118999809: CD33 antigen [K06473]
  KITLG (118999914): kit ligand isoform X1 [K05461]
  IL2RA (119000807): interleukin-2 receptor subunit alpha isoform X1 [K05068]
  CD36 (119000991): platelet glycoprotein 4 [K06259]
  GP1BA (119001066): platelet glycoprotein Ib alpha chain [K06261]
  IL4R (119001758): interleukin-4 receptor subunit alpha isoform X1 [K05071]
  GP1BB (119001831): platelet glycoprotein Ib beta chain [K06262]
  ITGA2B (119001963): integrin alpha-IIb [K06476]
  CD9 (119002273): CD9 antigen [K06460]
  CD4 (119002350): T-cell surface glycoprotein CD4 [K06454]
  ITGB3 (119003549): integrin beta-3 [K06493]
